A KEGG organism pathway
Organism: Photobacterium piscicola (Prokaryotes > Bacteria > other Gammaproteobacteria > Photobacterium)
Projected from a reference pathway through KEGG orthologs, so not all of it need apply to this organism.
Only part of this genome's gene assignments is listed here.

Reaction sequence 1 (genes listed for only part of it)
1. Phosphoenolpyruvate + D-Erythrose 4-phosphate => 2-Dehydro-3-deoxy-D-arabino-heptonate 7-phosphate. Reaction R01826.
2. 2-Dehydro-3-deoxy-D-arabino-heptonate 7-phosphate => 3-Dehydroquinate. 2-Dehydro-3-deoxy-D-arabino-heptonate 7-phosphate <=> 3-Dehydroquinate + Orthophosphate (R03083, EC 4.2.3.4). Catalysed by 3-dehydroquinate synthase: aroB (ACJZU6_02785).
3. 3-Dehydroquinate <=> 3-Dehydroshikimate. 3-Dehydroquinate <=> 3-Dehydroshikimate + H2O (R03084, EC 4.2.1.10). Catalysed by 3-dehydroquinate dehydratase II: aroQ (ACJZU6_00520).
4. 3-Dehydroshikimate <=> Shikimate. Shikimate + NADP+ <=> 3-Dehydroshikimate + NADPH + H+ (R02413, EC 1.1.1.25). Catalysed by shikimate dehydrogenase: aroE (ACJZU6_01445).
5. Shikimate => Shikimate 3-phosphate. ATP + Shikimate <=> ADP + Shikimate 3-phosphate (R02412, EC 2.7.1.71). Catalysed by shikimate kinase: aroK (ACJZU6_02780).
6. Shikimate 3-phosphate <=> 5-O-(1-Carboxyvinyl)-3-phosphoshikimate. Phosphoenolpyruvate + Shikimate 3-phosphate <=> Orthophosphate + 5-O-(1-Carboxyvinyl)-3-phosphoshikimate (R03460, EC 2.5.1.19). Catalysed by 3-phosphoshikimate 1-carboxyvinyltransferase: aroA (ACJZU6_10940).
7. 5-O-(1-Carboxyvinyl)-3-phosphoshikimate => Chorismate. 5-O-(1-Carboxyvinyl)-3-phosphoshikimate <=> Chorismate + Orthophosphate (R01714, EC 4.2.3.5). Catalysed by chorismate synthase: aroC (ACJZU6_05730).

Reaction sequence 2 (genes listed for only part of it)
1. Chorismate => Anthranilate. Chorismate + Ammonia <=> Anthranilate + Pyruvate + H2O (R00985, EC 4.1.3.27). Catalysed by anthranilate synthase component I: ACJZU6_11120; anthranilate synthase component II: ACJZU6_11125. Alternatively: Chorismate + L-Glutamine <=> Anthranilate + Pyruvate + L-Glutamate (R00986, EC 4.1.3.27). Catalysed by anthranilate synthase component I: ACJZU6_11120; anthranilate synthase component II: ACJZU6_11125.
2. Anthranilate <=> N-(5-Phospho-D-ribosyl)anthranilate. Reaction R01073.
3. N-(5-Phospho-D-ribosyl)anthranilate <=> 1-(2-Carboxyphenylamino)-1-deoxy-D-ribulose 5-phosphate. Reaction R03509.
4. 1-(2-Carboxyphenylamino)-1-deoxy-D-ribulose 5-phosphate <=> Indoleglycerol phosphate. Reaction R03508.
5. Indoleglycerol phosphate <=> L-Tryptophan. L-Serine + Indoleglycerol phosphate <=> L-Tryptophan + D-Glyceraldehyde 3-phosphate + H2O (R02722, EC 4.2.1.20). Catalysed by tryptophan synthase alpha chain: trpA (ACJZU6_11145).

Reaction sequence 3
1. Chorismate <=> Prephenate (R01715, EC 5.4.99.5). Catalysed by chorismate mutase / prephenate dehydratase: pheA (ACJZU6_04490); chorismate mutase / prephenate dehydrogenase: tyrA (ACJZU6_04485).
2. Prephenate => Phenylpyruvate. Prephenate <=> Phenylpyruvate + H2O + CO2 (R01373, EC 4.2.1.51). Catalysed by chorismate mutase / prephenate dehydratase: pheA.
3. Phenylpyruvate <=> L-Phenylalanine. L-Phenylalanine + 2-Oxoglutarate <=> Phenylpyruvate + L-Glutamate (R00694, EC 2.6.1.9). Catalysed by histidinol-phosphate aminotransferase: hisC (ACJZU6_11440).

Reaction sequence 4
1. Chorismate <=> Prephenate. Reaction R01715 (pheA, tyrA), as in step 1 of reaction sequence 3.
2. Prephenate <=> 3-(4-Hydroxyphenyl)pyruvate. Prephenate + NAD+ <=> 3-(4-Hydroxyphenyl)pyruvate + CO2 + NADH + H+ (R01728, EC 1.3.1.12). Catalysed by chorismate mutase / prephenate dehydrogenase: tyrA.
3. 3-(4-Hydroxyphenyl)pyruvate <=> L-Tyrosine. L-Tyrosine + 2-Oxoglutarate <=> 3-(4-Hydroxyphenyl)pyruvate + L-Glutamate (R00734, EC 2.6.1.9). Catalysed by histidinol-phosphate aminotransferase: hisC.

Further reactions
* L-Arogenate => L-Phenylalanine. L-Arogenate <=> L-Phenylalanine + H2O + CO2 (R00691, EC 4.2.1.51). Catalysed by chorismate mutase / prephenate dehydratase: pheA.
* Indoleglycerol phosphate <=> Indole. Indoleglycerol phosphate <=> Indole + D-Glyceraldehyde 3-phosphate (R02340, EC 4.2.1.20). Catalysed by tryptophan synthase alpha chain: trpA.
* Indole => L-Tryptophan. L-Serine + Indole <=> L-Tryptophan + H2O (R00674, EC 4.2.1.20). Catalysed by tryptophan synthase alpha chain: trpA.

This pathway is Phenylalanine, tyrosine and tryptophan biosynthesis - Photobacterium piscicola.
KEGG pathway ppil00400
Class: Metabolism > Amino acid metabolism

Modules complete in this genome
* Shikimate pathway, phosphoenolpyruvate + erythrose-4P => chorismate (M00022)
* Tryptophan biosynthesis, chorismate => tryptophan (M00023)
* Phenylalanine biosynthesis, chorismate => phenylpyruvate => phenylalanine (M00024)
* Tyrosine biosynthesis, chorismate => HPP => tyrosine (M00025)
